MapMan bin: Cell cycle organisation > organelle division > plastid division > FtsZ ring placement > MinD-interacting factor (MCD1)
Species: Arabidopsis thaliana
Database: MapMan bin assignment (PLAZA 5.0)
Identifier: 13.6.1.2.2
Parent bin: Cell cycle organisation > organelle division > plastid division > FtsZ ring placement

Genes assigned to this bin (1):
- MCD1 (multiple chloroplast division site 1)
